MapMan bin: Cell wall organisation > cutin and suberin > cuticular lipid formation > acyl-reduction pathway > wax ester synthase and diacylglycerol acyltransferase
Species: Oryza sativa Kitaake
Database: MapMan bin assignment (PLAZA 5.0)
Identifier: 21.9.1.6.2
Parent bin: Cell wall organisation > cutin and suberin > cuticular lipid formation > acyl-reduction pathway

Genes assigned to this bin (4):
OsKitaake01g280100, OsKitaake01g340200, OsKitaake01g340300, OsKitaake05g257300
